Organism: Vibrio fortis. Proteins placed by automatic annotation (unreviewed entries).

Member: phosphatidylglycerol--prolipoprotein diacylglyceryl transferase (EC 2.5.1.145). Genes: lgt (VFDL14_09545, A0A066URR8)
  L-cysteinyl-[prolipoprotein] + a 1,2-diacyl-sn-glycero-3-phospho-(1'-sn-glycerol) = an S-1,2-diacyl-sn-glyceryl-L-cysteinyl-[prolipoprotein] + sn-glycerol 1-phosphate + H(+) [RHEA:56712]

Pathway: lipoprotein biosynthesis (diacylglyceryl transfer) (protein modification) in Vibrio fortis.
